Organism: Zoysia japonica ssp. nagirizaki
Source: MapMan bin assignment (PLAZA 5.0)

Large component ECR1 (1):
Zjn_sc00043.1.g02760.1.sm.mkhc

Small component AXR1/AXL (1):
Zjn_sc00014.1.g08620.1.am.mkhc

MapMan bin: Protein homeostasis > ubiquitin-proteasome system > ubiquitin-fold protein conjugation > RUB/NEDD8 conjugation (neddylation) > RUB activating E1 heterodimer
Identifier: 19.2.2.3.2
Parent bin: Protein homeostasis > ubiquitin-proteasome system > ubiquitin-fold protein conjugation > RUB/NEDD8 conjugation (neddylation)
Child terms with annotated genes: Protein homeostasis > ubiquitin-proteasome system > ubiquitin-fold protein conjugation > RUB/NEDD8 conjugation (neddylation) > RUB activating E1 heterodimer > large component ECR1 (1); Protein homeostasis > ubiquitin-proteasome system > ubiquitin-fold protein conjugation > RUB/NEDD8 conjugation (neddylation) > RUB activating E1 heterodimer > small component AXR1/AXL (1)
